# Glycerophospholipid metabolism - Pseudaeromonas aegiceratis
KEGG pathway pagi00564
Organism: Pseudaeromonas aegiceratis (Prokaryotes > Bacteria > other Gammaproteobacteria > Pseudaeromonas)
The steps and any description are KEGG's general ones. This genome's genes are matched to them by orthology.
Class: Metabolism > Lipid metabolism

Phosphatidylethanolamine (PE) biosynthesis, PA => PS => PE (module M00093, complete in this genome):
1. Phosphatidate => CDP-diacylglycerol. CTP + Phosphatidate <=> Diphosphate + CDP-diacylglycerol (R01799, EC 2.7.7.41). Catalysed by phosphatidate cytidylyltransferase: ABHF91_12365.
2. CDP-diacylglycerol => Phosphatidylserine. CDP-diacylglycerol + L-Serine <=> CMP + Phosphatidylserine (R01800, EC 2.7.8.8). Catalysed by CDP-diacylglycerol---serine O-phosphatidyltransferase: pssA (ABHF91_16145).
3. Phosphatidylserine => Phosphatidylethanolamine. Phosphatidylserine <=> Phosphatidylethanolamine + CO2 (R02055, EC 4.1.1.65). Catalysed by phosphatidylserine decarboxylase: asd (ABHF91_03790).

Further reactions:
* 1,2-Diacyl-sn-glycerol => Phosphatidate. ATP + 1,2-Diacyl-sn-glycerol <=> ADP + Phosphatidate (R02240, EC 2.7.1.107). Catalysed by diacylglycerol kinase (ATP): ABHF91_10875.
* sn-Glycero-3-phosphocholine => sn-Glycerol 3-phosphate + Choline. sn-Glycero-3-phosphocholine + H2O <=> Choline + sn-Glycerol 3-phosphate (R01030, EC 3.1.4.46). Catalysed by glycerophosphoryl diester phosphodiesterase: ABHF91_14575.
* sn-Glycerol 3-phosphate <=> Glycerone phosphate. sn-Glycerol 3-phosphate + NAD+ <=> Glycerone phosphate + NADH + H+ (R00842, EC 1.1.1.94). Catalysed by glycerol-3-phosphate dehydrogenase (NAD(P)+): gpsA (ABHF91_16020).
* 1-Acyl-sn-glycerol 3-phosphate => Phosphatidate. Phosphatidate + CoA <=> 1-Acyl-sn-glycerol 3-phosphate + Acyl-CoA (R02241, EC 2.3.1.51). Catalysed by 1-acyl-sn-glycerol-3-phosphate acyltransferase: ABHF91_02810.
* sn-Glycerol 3-phosphate <=> Glycerone phosphate. sn-Glycerol 3-phosphate + NADP+ <=> Glycerone phosphate + NADPH + H+ (R00844, EC 1.1.1.94). Catalysed by glycerol-3-phosphate dehydrogenase (NAD(P)+): gpsA.
* sn-Glycerol 3-phosphate => 1-Acyl-sn-glycerol 3-phosphate. sn-Glycerol 3-phosphate + Acyl-CoA <=> 1-Acyl-sn-glycerol 3-phosphate + CoA (R00851, EC 2.3.1.15). Catalysed by glycerol-3-phosphate O-acyltransferase: plsB (ABHF91_01055).
* sn-Glycerol 3-phosphate => 1-Acyl-sn-glycerol 3-phosphate. Acyl phosphate + sn-Glycerol 3-phosphate <=> 1-Acyl-sn-glycerol 3-phosphate + Orthophosphate (R12241, EC 2.3.1.275). Catalysed by acyl phosphate:glycerol-3-phosphate acyltransferase: plsY (ABHF91_15510).
* Ethanolamine <=> Acetaldehyde. Ethanolamine <=> Acetaldehyde + Ammonia (R00749, EC 4.3.1.7). Catalysed by ethanolamine ammonia-lyase large subunit: ABHF91_05535; ethanolamine ammonia-lyase small subunit: eutC (ABHF91_05530).
* sn-Glycero-3-phosphoethanolamine => Ethanolamine + sn-Glycerol 3-phosphate. sn-Glycero-3-phosphoethanolamine + H2O <=> Ethanolamine + sn-Glycerol 3-phosphate (R01470, EC 3.1.4.46). Catalysed by glycerophosphoryl diester phosphodiesterase: ABHF91_14575.
* CDP-diacylglycerol => Phosphatidylglycerophosphate. CDP-diacylglycerol + sn-Glycerol 3-phosphate <=> CMP + Phosphatidylglycerophosphate (R01801, EC 2.7.8.5). Catalysed by CDP-diacylglycerol---glycerol-3-phosphate 3-phosphatidyltransferase: pgsA (ABHF91_08120).
* Phosphatidylglycerol => Cardiolipin. 2 Phosphatidylglycerol <=> Cardiolipin + Glycerol (R07390, EC 2.7.8.-). Catalysed by cardiolipin synthase A/B: cls (ABHF91_05485).

Other genes on the map:
* ABHF91_00765: alpha/beta fold hydrolase [K01048; EC 3.1.1.5]
* ABHF91_13515: phosphatidylglycerophosphatase

Modules complete in this genome:
* Phosphatidylethanolamine (PE) biosynthesis, PA => PS => PE (M00093)
